A KEGG organism pathway
Organism: Siniperca chuatsi (mandarin fish) (Eukaryotes > Animals > Fishes > other Teleostei)
Projected from a reference pathway through KEGG orthologs, so not all of it need apply to this organism.

Interactions and regulation (reference wiring, genes placed by orthology)
Ultra-long-chain omega-hydroxy fatty acid binds the complex of krt5 group (krt5, krt8, 122868557 [KRT2], 122868572 [KRT2], 122868577 [KRT2], si:dkey-222f2.1, 122872167 [KRT2], 122883329 [KRT2]) + 122877665 [DSG2]/122877693 [DSG2]/122887429 [DSG2].

Genes
122861583: serine palmitoyltransferase [K00654; EC 2.3.1.50]
sptlc2b (122863504): serine palmitoyltransferase [K00654; EC 2.3.1.50]
sptlc1 (122865231): serine palmitoyltransferase [K00654; EC 2.3.1.50]
sptlc3 (122883991): serine palmitoyltransferase [K00654; EC 2.3.1.50]
ugcg (122865864): ceramide glucosyltransferase [K00720; EC 2.4.1.80]
gba1 (122881280): glucosylceramidase [K01201; EC 3.2.1.45]
furinb (122875585): furin [K01349; EC 3.4.21.75]
furina (122881109): furin [K01349; EC 3.4.21.75]
122861757: calpain-1 [K01367; EC 3.4.22.52]
capn1 (122869720): calpain-1 catalytic subunit [K01367; EC 3.4.22.52]
122872851: calpain-1 [K01367; EC 3.4.22.52]
122884012: calpain-1 [K01367; EC 3.4.22.52]
blmh (122878549): bleomycin hydrolase [K01372; EC 3.4.22.40]
padi2 (122883474): protein-arginine deiminase [K01481; EC 3.5.3.15]
hal (122874681): histidine ammonia-lyase [K01745; EC 4.3.1.3]
ppp2r1bb (122879564): serine/threonine-protein phosphatase 2A 65 kDa regulatory subunit A beta isoform [K03456]
ppp2r2ab (122865184): serine/threonine-protein phosphatase 2A 55 kDa regulatory subunit B alpha isoform [K04354]
ppp2r2ca (122873638): protein phosphatase 2, regulatory subunit B, gamma a [K04354]
ppp2r2aa (122876653): serine/threonine-protein phosphatase 2A 55 kDa regulatory subunit B alpha isoform isoform X1 [K04354]
122880563: serine/threonine-protein phosphatase 2A 55 kDa regulatory subunit B beta isoform isoform X1 [K04354]
ppp2r2ba (122880846): serine/threonine-protein phosphatase 2A 55 kDa regulatory subunit B beta isoform isoform X1 [K04354]
ppp2r2d (122884131): serine/threonine-protein phosphatase 2A 55 kDa regulatory subunit B delta isoform [K04354]
122876785: serine/threonine-protein phosphatase 2A catalytic subunit beta isoform [K04382; EC 3.1.3.16]
122879960: serine/threonine-protein phosphatase 2A catalytic subunit alpha isoform-like isoform X1 [K04382; EC 3.1.3.16]
ppp2cab (122888512): serine/threonine-protein phosphatase 2A catalytic subunit alpha isoform [K04382; EC 3.1.3.16]
kdsr (122887136): 3-dehydrosphinganine reductase [K04708; EC 1.1.1.102]
tgm5l (122864186): transglutaminase 5 [K05622; EC 2.3.2.13]
122883422: transglutaminase 5 [K05622; EC 2.3.2.13]
tgm8 (122887925): transglutaminase 5 [K05622; EC 2.3.2.13]
abca12 (122885600): LOW QUALITY PROTEIN: glucosylceramide transporter ABCA12 [K05646]
tjp1b (122874741): tight junction protein ZO-1 isoform X1 [K05701]
tjp1a (122878499): tight junction protein ZO-1 isoform X1 [K05701]
cldn23l (122861902): claudin-23 [K06087]
cldn11a (122862002): claudin-11a [K06087]
122862471: claudin-20 [K06087]
122862667: claudin-like protein ZF-A89 isoform X1 [K06087]
cldn19 (122864392): claudin-19 isoform X1 [K06087]
cldn35 (122865051): claudin-4 [K06087]
cldn23.1 (122865397): claudin 23a [K06087]
cldn5b (122865966): claudin-5b [K06087]
122866428: claudin-11-like [K06087]
cldni (122868777): claudin i [K06087]
cldnk (122869337): claudin k [K06087]
cldn7a (122869863): claudin-7-A [K06087]
cldn15a (122870574): claudin-15a [K06087]
122871835: claudin-34-like [K06087]
122871984: putative claudin-24 [K06087]
cldn10e (122872266): claudin-10 [K06087]
cldn10d (122872267): claudin-10 [K06087]
122872268: claudin-10-like [K06087]
122873202: claudin-9-like [K06087]
cldn5a (122875685): claudin 5a [K06087]
cldn26 (122876468): putative claudin-24 [K06087]
122877281: claudin-19 [K06087]
cldn34a (122877314): claudin-34 [K06087]
122877315: putative claudin-24 [K06087]
122877555: claudin-18-like isoform X1 [K06087]
122879215: claudin-3-like [K06087]
122879256: claudin-1-like [K06087]
122879404: claudin-8-like [K06087]
cldn8.1 (122879405): claudin-8 [K06087]
122879407: claudin-4-like [K06087]
122879420: claudin-4 [K06087]
cldnj (122879618): claudin j [K06087]
122879619: claudin-9-like [K06087]
122879620: claudin-4-like isoform X1 [K06087]
122879621: claudin-4-like [K06087]
122879622: claudin-3-like [K06087]
cldn12 (122882219): claudin-12 [K06087]
cldn10b (122885514): claudin-10 isoform X1 [K06087]
cldn10l2 (122885566): claudin-10 [K06087]
122885651: claudin-14-like [K06087]
122886025: claudin-10-like [K06087]
cldn15la (122886980): claudin 15-like a [K06087]
cldn18 (122887286): claudin-18 [K06087]
cldn1 (122887304): claudin-1 [K06087]
122887998: claudin-4-like [K06087]
122887999: claudin-4-like [K06087]
122888000: claudin-4-like isoform X1 [K06087]
122888001: claudin-4-like [K06087]
122888002: claudin-like protein ZF-A89 [K06087]
122888003: claudin-4-like [K06087]
122888005: claudin-4-like [K06087]
122888567: claudin-7-A-like isoform X1 [K06087]
122888601: claudin-3-like [K06087]
cldn2 (122888714): claudin-2 [K06087]
cldn15b (122888854): claudin-15b [K06087]
si:ch73-61d6.3 (122877484): occludin [K06088]
col4a6 (122869975): collagen alpha-6(IV) chain isoform X1 [K06237]
col4a5 (122869976): collagen alpha-5(IV) chain isoform X1 [K06237]
col4a3 (122879247): collagen alpha-5(IV) chain [K06237]
col4a4 (122879249): collagen alpha-4(IV) chain [K06237]
col4a2 (122885458): collagen alpha-2(IV) chain isoform X1 [K06237]
col4a1 (122885459): collagen alpha-1(IV) chain [K06237]
122886692: collagen alpha-4(IV) chain-like isoform X1 [K06237]
122886693: collagen alpha-5(IV) chain-like [K06237]
lama5 (122882608): LOW QUALITY PROTEIN: laminin subunit alpha-5 [K06240]
122887132: laminin, alpha 3/5 [K06240]
lamb3 (122883630): laminin subunit beta-3 isoform X1 [K06244]
lamc2 (122886829): laminin subunit gamma-2 [K06246]
122880881: integrin alpha-6-like isoform X1 [K06485]
itga6a (122885529): integrin alpha-6 isoform X1 [K06485]
122886328: integrin alpha-6-like isoform X1 [K06485]
itgb4 (122867923): integrin beta-4 isoform X1 [K06525]
122877665: desmoglein 2 [K07597]
122877693: desmoglein 2 [K07597]
122887429: desmoglein 2 [K07597]
122873911: collagen type XVII alpha [K07603]
col17a1b (122884896): collagen type XVII alpha [K07603]
si:ch211-243g18.2 (122866076): keratin, type I cytoskeletal 18 isoform X1 [K07604]
122868560: keratin, type I cytoskeletal 18-like [K07604]
122868989: keratin, type I cytoskeletal 13-like [K07604]
122868992: keratin, type I cytoskeletal 13-like [K07604]
122868993: keratin, type I cytoskeletal 13-like [K07604]
122868996: keratin, type I cytoskeletal 13-like [K07604]
122872166: keratin, type I cytoskeletal 18-like isoform X1 [K07604]
122873568: keratin, type I cytoskeletal 19-like [K07604]
krt15 (122873985): keratin, type I cytoskeletal 15 [K07604]
krt99 (122873987): keratin 99 [K07604]
krt94 (122873988): keratin 94 [K07604]
krt98 (122873989): keratin 98 [K07604]
krt1-c5 (122876701): keratin, type 1, gene c5 isoform X1 [K07604]
krt18a.1 (122882678): keratin, type I cytoskeletal 18 isoform X1 [K07604]
122868557: keratin, type II cytoskeletal 8-like [K07605]
122868572: LOW QUALITY PROTEIN: keratin, type II cytoskeletal 8-like [K07605]
122868577: keratin, type II cytoskeletal 8-like [K07605]
si:dkey-222f2.1 (122870083): intermediate filament protein ON3 [K07605]
122872167: keratin, type II cytoskeletal 8-like isoform X1 [K07605]
krt5 (122882674): keratin, type II cytoskeletal 5 [K07605]
krt8 (122882675): keratin, type II cytoskeletal 8 [K07605]
122883329: intermediate filament protein ON3-like isoform X1 [K07605]
st14a (122879684): suppressor of tumorigenicity protein 14 [K08670; EC 3.4.21.109]
st14 (122881429): suppressor of tumorigenicity protein 14 [K08670; EC 3.4.21.109]
122882637: suppressor of tumorigenicity protein 14 [K08670; EC 3.4.21.109]
pcsk6 (122878902): proprotein convertase subtilisin/kexin type 6 [K08672; EC 3.4.21.-]
ephx2 (122871810): bifunctional epoxide hydrolase 2 [K08726; EC 3.3.2.10, 3.1.3.76]
slc27a4 (122865153): long-chain fatty acid transport protein 4 [K08745; EC 6.2.1.-]
slc27a1a (122868647): long-chain fatty acid transport protein 1a [K08745; EC 6.2.1.-]
122873496: long-chain fatty acid transport protein 1-like [K08745; EC 6.2.1.-]
122869537: junction plakoglobin-like isoform X1 [K10056]
jupa (122873984): junction plakoglobin a [K10056]
elovl1b (122877482): elongation of very long chain fatty acids protein 1 [K10247; EC 2.3.1.199]
elovl1a (122886364): elongation of very long chain fatty acids protein 1 [K10247; EC 2.3.1.199]
122862867: elongation of very long chain fatty acids protein 4 [K10249; EC 2.3.1.199]
elovl8b (122878084): elongation of very long chain fatty acids protein 4 [K10249; EC 2.3.1.199]
elovl4a (122880983): elongation of very long chain fatty acids protein 4 [K10249; EC 2.3.1.199]
elovl8a (122886461): elongation of very long chain fatty acids protein 4 [K10249; EC 2.3.1.199]
122887424: desmoplakin-like isoform X1 [K10381]
dst (122883886): dystonin [K10382]
122869407: envoplakin [K10383]
evpla (122873577): envoplakin [K10383]
ppl (122869554): periplakin [K10386]
pkp1a (122882406): plakophilin 1 [K10387]
pkp1b (122884111): plakophilin 1 [K10387]
pleca (122864273): plectin a isoform X1 [K10388]
plecb (122882141): plectin isoform X1 [K10388]
ppp2r3a (122861634): serine/threonine-protein phosphatase 2A regulatory subunit B'' subunit alpha isoform X1 [K11583]
ppp2r3c (122862268): serine/threonine-protein phosphatase 2A regulatory subunit B'' subunit gamma isoform X1 [K11583]
ppp2r3b (122885720): serine/threonine-protein phosphatase 2A regulatory subunit B'' subunit beta isoform X1 [K11583]
ppp2r5eb (122861543): protein phosphatase 2, regulatory subunit B', epsilon isoform X1 [K11584]
ppp2r5ca (122861622): serine/threonine-protein phosphatase 2A 56 kDa regulatory subunit gamma isoform isoform X1 [K11584]
ppp2r5a (122863476): serine/threonine-protein phosphatase 2A 56 kDa regulatory subunit alpha isoform isoform X1 [K11584]
ppp2r5cb (122863644): protein phosphatase 2, regulatory subunit B', gamma b isoform X1 [K11584]
ppp2r5b (122869664): serine/threonine-protein phosphatase 2A 56 kDa regulatory subunit beta isoform [K11584]
ppp2r5d (122884112): serine/threonine-protein phosphatase 2A 56 kDa regulatory subunit delta isoform isoform X1 [K11584]
pkp2 (122870986): plakophilin-2 [K12642]
122864782: abhydrolase domain-containing protein 5 [K13699; EC 2.3.1.51]
abhd5a (122881685): abhydrolase domain-containing protein 5 [K13699; EC 2.3.1.51]
col7a1 (122863848): collagen type VII alpha [K16628]
gba2 (122870048): non-lysosomal glucosylceramidase [K17108; EC 3.2.1.45]
s100a10a (122864869): protein S100-A10a [K17274]
s100a10b (122882174): protein S100-A10b [K17274]
s100s (122864879): protein S100-A1 [K23758]
s100t (122882188): protein S100-A1 [K23758]
s100a11 (122864880): protein S100-A11/13 [K23765]
s100u (122864878): protein S100-A16 [K23768]
si:ch211-105c13.3 (122882189): protein S100-A16 [K23768]
cers3a (122873190): very-long-chain ceramide synthase / ultra-long-chain ceramide synthase [K24622; EC 2.3.1.297, 2.3.1.298]
cers3b (122875282): very-long-chain ceramide synthase / ultra-long-chain ceramide synthase [K24622; EC 2.3.1.297, 2.3.1.298]
122882907: kazrin [K28344]
kaznb (122883067): kazrin [K28344]
122872705: plakophilin 3 [K28841]
pkp3a (122875389): plakophilin 3 [K28841]

This pathway is Cornified envelope formation - Siniperca chuatsi (mandarin fish).
KEGG pathway schu04382
Class: Organismal Systems > Development and regeneration
